CDP-diacylglycerol biosynthesis in Ochrobactrum soli

Class: Phospholipid metabolism. Proteins placed by automatic annotation (unreviewed entries).

Sub-pathway: CDP-diacylglycerol from sn-glycerol 3-phosphate
Step 3 of 3: phosphatidate cytidylyltransferase (EC 2.7.7.41). Genes: HKX02_14785 (A0A849KME4)
  a 1,2-diacyl-sn-glycero-3-phosphate + CTP + H(+) = a CDP-1,2-diacyl-sn-glycerol + diphosphate [RHEA:16229]
